CoA synthesis in Corynebacterium sp HFH0082
Subsystem of AGORA2 Corynebacterium sp HFH0082, a genome-scale metabolic model of Corynebacterium sp HFH0082, version 2.01. It holds 10 reactions and 9 genes.

- apoprotein + Coenzyme A → acyl carrier protein + proton + adenosine 3,5-bismonophosphate(4-) in the cytosol. acyl-carrier protein synthase (EC 2.7.8.7), encoded by HMPREF1206_RS04975.
- 3-methyl-2-oxobutanoate + Water + 5,10-Methylenetetrahydrofolate → 2-Dehydropantoate + 5,6,7,8-Tetrahydrofolate in the cytosol. 3-methyl-2-oxobutanoate hydroxymethyltransferase (EC 2.1.2.11), encoded by HMPREF1206_RS09330.
- 2-Dehydropantoate + proton + Nicotinamide adenine dinucleotide phosphate - reduced ⇌ Nicotinamide adenine dinucleotide phosphate + (R)-Pantoate in the cytosol. 2 dehydropantoate 2 reductase (EC 1.1.1.169), encoded by HMPREF1206_RS06230 or HMPREF1206_RS09270.
- beta-alanine + ATP + (R)-Pantoate → AMP + proton + (R)-Pantothenate + Diphosphate in the cytosol. pantothenate synthase (EC 6.3.2.1), encoded by HMPREF1206_RS00685.
- ATP + (R)-Pantothenate → D-4-Phosphopantothenate + ADP + proton in the cytosol. Pantothenate Kinase (EC 2.7.1.33), encoded by HMPREF1206_RS09980.
- D-4-Phosphopantothenate + ATP + L-cysteine → N-((R)-4-Phosphopantothenoyl)-L-cysteine + AMP + proton + Diphosphate in the cytosol. Phosphopantothenate-Cysteine Ligase (EC 6.3.2.-, 6.3.2.5), encoded by HMPREF1206_RS07470.
- N-((R)-4-Phosphopantothenoyl)-L-cysteine + proton → Carbon dioxide + Pantetheine 4-phosphate in the cytosol. Phosphopantothenoylcysteine Decarboxylase (EC 4.1.1.36), encoded by HMPREF1206_RS07470 and HMPREF1206_RS07470.
- ATP + proton + Pantetheine 4-phosphate → Dephospho-CoA + Diphosphate in the cytosol. Phosphopantetheine Adenylyltransferase (Ec 2.7.7.3), encoded by HMPREF1206_RS06470.
- ATP + Dephospho-CoA → ADP + Coenzyme A + proton in the cytosol. Dephospho Coenzyme A Kinase (EC 2.7.1.24), encoded by HMPREF1206_RS08560.
- D-4-Phosphopantothenate + CTP + L-cysteine → N-((R)-4-Phosphopantothenoyl)-L-cysteine + CMP + proton + Diphosphate in the cytosol. (R)-4-Phosphopantothenate:L-Cysteine Ligase Ec:6.3.2.5, encoded by HMPREF1206_RS07470.

Genes: HMPREF1206_RS04975, HMPREF1206_RS08560, HMPREF1206_RS06230, HMPREF1206_RS09270, HMPREF1206_RS09330, HMPREF1206_RS00685, HMPREF1206_RS09980, HMPREF1206_RS07470, HMPREF1206_RS06470